A KEGG organism pathway
Organism: Schleiferilactobacillus harbinensis (Prokaryotes > Bacteria > Bacilli > Schleiferilactobacillus)
The steps and any description are KEGG's general ones. This genome's genes are matched to them by orthology.

Reaction sequence 1 (genes listed for only part of it)
1. Pantothenate => D-4'-Phosphopantothenate. ATP + Pantothenate <=> ADP + D-4'-Phosphopantothenate (R03018, EC 2.7.1.33). Catalysed by type I pantothenate kinase: D1010_12505.
2. D-4'-Phosphopantothenate => (R)-4'-Phosphopantothenoyl-L-cysteine. Reaction R04230 or R04231. No gene is listed for this step.
3. (R)-4'-Phosphopantothenoyl-L-cysteine => Pantetheine 4'-phosphate. Reaction R03269. No gene is listed for this step.
4. Pantetheine 4'-phosphate <=> Dephospho-CoA. ATP + Pantetheine 4'-phosphate <=> Diphosphate + Dephospho-CoA (R03035, EC 2.7.7.3). Catalysed by pantetheine-phosphate adenylyltransferase: coaD (D1010_08140).
5. Dephospho-CoA => CoA. ATP + Dephospho-CoA <=> ADP + CoA (R00130, EC 2.7.1.24). Catalysed by dephospho-CoA kinase: D1010_07080.

Further reactions
2-Dehydropantoate <=> (R)-Pantoate. (R)-Pantoate + NADP+ <=> 2-Dehydropantoate + NADPH + H+ (R02472, EC 1.1.1.169). Catalysed by 2-dehydropantoate 2-reductase: D1010_15285, D1010_16060.
L-Valine <=> 3-Methyl-2-oxobutanoic acid. L-Valine + 2-Oxoglutarate <=> 3-Methyl-2-oxobutanoic acid + L-Glutamate (R01214, EC 2.6.1.42). Catalysed by branched-chain amino acid aminotransferase: D1010_00605.
CoA + Apo-[acyl-carrier protein] => Acyl-carrier protein + Adenosine 3',5'-bisphosphate. CoA + Apo-[acyl-carrier protein] <=> Adenosine 3',5'-bisphosphate + Acyl-carrier protein (R01625, EC 2.7.8.7). Catalysed by holo-[acyl-carrier protein] synthase: D1010_03765.
Pyruvate => (S)-2-Acetolactate. (S)-2-Acetolactate + CO2 <=> 2 Pyruvate (R00226, EC 2.2.1.6). Catalysed by acetolactate synthase I/II/III large subunit: D1010_17045, alsS (D1010_01925).
Pantetheine => Pantetheine 4'-phosphate. ATP + Pantetheine <=> ADP + Pantetheine 4'-phosphate (R02971, EC 2.7.1.33). Catalysed by type I pantothenate kinase: D1010_12505.
N-((R)-Pantothenoyl)-L-cysteine => (R)-4'-Phosphopantothenoyl-L-cysteine. ATP + N-((R)-Pantothenoyl)-L-cysteine <=> ADP + (R)-4'-Phosphopantothenoyl-L-cysteine (R04391, EC 2.7.1.33). Catalysed by type I pantothenate kinase: D1010_12505.

This pathway is Pantothenate and CoA biosynthesis - Schleiferilactobacillus harbinensis.
KEGG pathway lhb00770
Class: Metabolism > Metabolism of cofactors and vitamins
